# Integrated stress response (ISR) signaling pathway - Asticcacaulis excentricus
KEGG pathway aex04156
Organism: Asticcacaulis excentricus (Prokaryotes > Bacteria > Alphaproteobacteria > Asticcacaulis)
Genes are placed on KEGG's reference pathway by orthology. The organism may not use every step.
Class: Cellular Processes > Cell growth and death

## Genes
- Astex_R0006: tRNA-Met [K14230]
- Astex_R0007: tRNA-Met [K14230]
- Astex_R0036: tRNA-Met [K14230]
- Astex_R0056: tRNA-Met [K14230]
- Astex_0056: chaperone protein DnaK [K04043]
- Astex_1196: chaperonin GroEL [K04077; EC 5.6.1.7]
